UDP-N-acetyl-alpha-D-glucosamine biosynthesis in Monosporascus ibericus

Class: Nucleotide-sugar biosynthesis. Proteins placed by automatic annotation (unreviewed entries).

Sub-pathway: N-acetyl-alpha-D-glucosamine 1-phosphate from alpha-D-glucosamine 6-phosphate (route I)
Step 1 of 2: glucosamine-phosphate N-acetyltransferase (EC 2.3.1.4). Genes: DL764_003451 (A0A4Q4TGJ2), DL764_003097 (A0A4Q4TJP0)
  D-glucosamine 6-phosphate + acetyl-CoA = N-acetyl-D-glucosamine 6-phosphate + CoA + H(+) [RHEA:10292]
Step 2 of 2: phosphoacetylglucosamine mutase (EC 5.4.2.3). Genes: DL764_005328 (A0A4V1XAL6)
  N-acetyl-alpha-D-glucosamine 1-phosphate = N-acetyl-D-glucosamine 6-phosphate [RHEA:23804]

Sub-pathway: alpha-D-glucosamine 6-phosphate from D-fructose 6-phosphate
Step 1 of 1: glutamine--fructose-6-phosphate transaminase (isomerizing) (EC 2.6.1.16). Genes: DL764_010717 (A0A4Q4SSC6)
  D-fructose 6-phosphate + L-glutamine = D-glucosamine 6-phosphate + L-glutamate [RHEA:13237]

Not placed at a step:
Other members. Genes: DL764_009009 (A0A4Q4SZ13)
